Protoporphyrin-IX biosynthesis in Pseudidiomarina tainanensis

Class: Porphyrin-containing compound metabolism. Proteins placed by automatic annotation (unreviewed entries).

Sub-pathway: 5-aminolevulinate from L-glutamyl-tRNA(Glu)
Step 1 of 2: glutamyl-tRNA reductase (EC 1.2.1.70). Genes: hemA (SAMN04488070_0857, A0A1I6GKM0), hemA (DET45_10194, A0A317QD20)
  (S)-4-amino-5-oxopentanoate + tRNA(Glu) + NADP(+) = L-glutamyl-tRNA(Glu) + NADPH + H(+) [RHEA:12344]
Step 2 of 2: glutamate-1-semialdehyde 2,1-aminomutase (EC 5.4.3.8). Genes: hemL (SAMN04488070_2241, A0A1I6HY74), hemL (DET45_106101, A0A317Q9D1)
  (S)-4-amino-5-oxopentanoate = 5-aminolevulinate [RHEA:14265]

Sub-pathway: coproporphyrinogen-III from 5-aminolevulinate
Step 1 of 4: porphobilinogen synthase (EC 4.2.1.24). Genes: SAMN04488070_1485 (A0A1I6H5P5), DET45_10474 (A0A317QBP6)
  2 5-aminolevulinate = porphobilinogen + 2 H2O + H(+) [RHEA:24064]
Step 2 of 4: hydroxymethylbilane synthase (EC 2.5.1.61). Genes: hemC (SAMN04488070_1708, A0A1I6HBE5), hemC (DET45_11461, A0A317Q2F1)
  4 porphobilinogen + H2O = hydroxymethylbilane + 4 NH4(+) [RHEA:13185]
Step 3 of 4: uroporphyrinogen-III synthase (EC 4.2.1.75). Genes: SAMN04488070_1709 (A0A1I6HBF2), DET45_11462 (A0A317Q480)
  hydroxymethylbilane = uroporphyrinogen III + H2O [RHEA:18965]
Step 4 of 4: uroporphyrinogen decarboxylase (EC 4.1.1.37). Genes: hemE (SAMN04488070_1426, A0A1I6H495), hemE (DET45_10418, A0A317Q9U2)
  uroporphyrinogen III + 4 H(+) = coproporphyrinogen III + 4 CO2 [RHEA:19865]

Sub-pathway: protoporphyrinogen-IX from coproporphyrinogen-III (AdoMet route)
Step 1 of 1: coproporphyrinogen dehydrogenase (EC 1.3.98.3). Genes: SAMN04488070_1676 (A0A1I6HAW6), DET45_11435 (A0A317Q317)
  coproporphyrinogen III + 2 S-adenosyl-L-methionine = protoporphyrinogen IX + 2 5'-deoxyadenosine + 2 L-methionine + 2 CO2 [RHEA:15425]

Sub-pathway: protoporphyrinogen-IX from coproporphyrinogen-III (O2 route)
Step 1 of 1: coproporphyrinogen oxidase (EC 1.3.3.3). Genes: hemF (SAMN04488070_1919, A0A1I6HM20), hemF (DET45_10558, A0A317QBZ6)
  coproporphyrinogen III + O2 + 2 H(+) = protoporphyrinogen IX + 2 CO2 + 2 H2O [RHEA:18257]

Sub-pathway: protoporphyrin-IX from protoporphyrinogen-IX
Step 1 of 1. Genes: SAMN04488070_2239 (A0A1I6HXW9), DET45_10699 (A0A317Q9B0)
  protoporphyrinogen IX + 3 A = protoporphyrin IX + 3 AH2 [RHEA:62000]
